One subsystem of AGORA2 Bradyrhizobium japonicum E109, a genome-scale metabolic model of Bradyrhizobium japonicum E109, version 2.01: 12 reactions and 11 genes.

1. 3,4-Dihydroxy-2-butanone-4-phosphate synthase, EC 4.1.99.12
   D-ribulose 5-phosphate(2-) => 3,4-dihydroxy-2-butanone 4-phosphate + Formate + H+  (cytosol)
   Genes: Bradyrhizobium_japonicum_E109__.RAST.CDS.7495 and Bradyrhizobium_japonicum_E109__.RAST.CDS.7495

2. riboflavin synthase, EC 2.5.1.9
   4-(1-D-Ribitylamino)-5-aminouracil + 3,4-dihydroxy-2-butanone 4-phosphate => 6,7-Dimethyl-8-(1-D-ribityl)lumazine + 2 H2O + phosphate  (cytosol)
   Genes: Bradyrhizobium_japonicum_E109__.RAST.CDS.1910 or Bradyrhizobium_japonicum_E109__.RAST.CDS.4908

3. riboflavin synthase, EC 2.5.1.9
   2 6,7-Dimethyl-8-(1-D-ribityl)lumazine => 4-(1-D-Ribitylamino)-5-aminouracil + Riboflavin  (cytosol)
   Genes: Bradyrhizobium_japonicum_E109__.RAST.CDS.4907

4. Riboflavin Kinase, EC 2.7.1.26
   ATP + Riboflavin => ADP + FMN + H+  (cytosol)
   Genes: Bradyrhizobium_japonicum_E109__.RAST.CDS.1880 and Bradyrhizobium_japonicum_E109__.RAST.CDS.1880

5. FMN Adenylyltransferase, EC 2.7.7.2
   ATP + FMN + H+ => FAD + Diphosphate  (cytosol)
   Genes: Bradyrhizobium_japonicum_E109__.RAST.CDS.1880 and Bradyrhizobium_japonicum_E109__.RAST.CDS.1880

6. FMN reductase, EC 1.5.1.29
   FMN + H+ + NADH => Reduced FMN + NAD+  (cytosol)
   Genes: Bradyrhizobium_japonicum_E109__.RAST.CDS.6370

7. Ferroxidase, EC 1.16.3.1
   4 Fe2+ + 4 H+ + O2 => 4 Fe3+ + 2 H2O  (cytosol)
   Genes: Bradyrhizobium_japonicum_E109__.RAST.CDS.6578 or Bradyrhizobium_japonicum_E109__.RAST.CDS.2009

8. GTP cyclohydrolase II, EC 3.5.4.25
   GTP + 3 H2O => 2,5-Diamino-6-hydroxy-4-(5-phosphoribosylamino)-pyrimidine + Formate + 2 H+ + Diphosphate  (cytosol)
   Genes: Bradyrhizobium_japonicum_E109__.RAST.CDS.7495

9. diaminohydroxyphosphoribosylaminopyrimidine deaminase, EC 3.5.4.26
   2,5-Diamino-6-hydroxy-4-(5-phosphoribosylamino)-pyrimidine + H2O + H+ => 5-Amino-6-(5-phosphoribosylamino)uracil + Ammonium  (cytosol)
   Genes: Bradyrhizobium_japonicum_E109__.RAST.CDS.4906 and Bradyrhizobium_japonicum_E109__.RAST.CDS.4906

10. 5-amino-6-(5-phosphoribosylamino)uracil reductase, EC 1.1.1.193
   5-Amino-6-(5-phosphoribosylamino)uracil + H+ + NADPH => 5-Amino-6-(5-phosphoribitylamino)uracil + NADP+  (cytosol)
   Genes: Bradyrhizobium_japonicum_E109__.RAST.CDS.4906

11. GTP diphosphokinase, EC 2.7.6.5
   ATP + GTP => AMP + Guanosine 3-diphosphate 5-triphosphate + H+  (cytosol)
   Genes: Bradyrhizobium_japonicum_E109__.RAST.CDS.4874

12. 5-Nucleotidase (dTMP), EC 3.1.3.35, 3.1.3.5, 3.1.3.89
   H2O + NMN => phosphate + N-Ribosylnicotinamide  (cytosol)
   Genes: Bradyrhizobium_japonicum_E109__.RAST.CDS.7451

Subsystem: Vitamin B2 metabolism